Myo-inositol degradation into D-glucuronate in Aspergillus sclerotioniger CBS 115572

Class: Polyol metabolism. Proteins placed by automatic annotation (unreviewed entries).

Sub-pathway: D-glucuronate from myo-inositol
Step 1 of 1: inositol oxygenase (EC 1.13.99.1). Genes: BO94DRAFT_589269 (A0A317VP30)
  myo-inositol + O2 = D-glucuronate + H2O + H(+) [RHEA:23696]
